Organism: Staphylococcus rostri. Proteins placed by automatic annotation (unreviewed entries).

Sub-pathway: protein N(6)-(lipoyl)lysine from lipoate
Step 1 of 2: lipoate--protein ligase (EC 6.3.1.20). Genes: CD122_08810 (A0A2K3YKN8)
  L-lysyl-[lipoyl-carrier protein] + (R)-lipoate + ATP = N(6)-[(R)-lipoyl]-L-lysyl-[lipoyl-carrier protein] + AMP + diphosphate + H(+) [RHEA:49288]

Pathway: protein lipoylation via exogenous pathway (protein modification) in Staphylococcus rostri.
